L-tryptophan degradation via kynurenine pathway in Sphingomonas pokkalii

Class: Amino-acid degradation. Proteins placed by automatic annotation (unreviewed entries).

Sub-pathway: L-kynurenine from L-tryptophan
Step 1 of 2: tryptophan 2,3-dioxygenase (EC 1.13.11.11). Genes: kynA (DD559_03040, A0A2U0SAZ4)
  L-tryptophan + O2 = N-formyl-L-kynurenine [RHEA:24536]
